A KEGG organism pathway
Organism: Lacticaseibacillus parahuelsenbergensis (Prokaryotes > Bacteria > Bacilli > Lacticaseibacillus)
The steps and any description are KEGG's general ones. This genome's genes are matched to them by orthology.
Only part of this genome's gene assignments is listed here.

[Reactions]
- 3-Hydroxy-5-oxohexanoate => 3-Hydroxy-5-oxohexanoyl-CoA. 3-Hydroxy-5-oxohexanoate + Acetyl-CoA <=> 3-Hydroxy-5-oxohexanoyl-CoA + Acetate (R07832, EC 2.8.3.8). Catalysed by acetate CoA/acetoacetate CoA-transferase beta subunit: LACPH_002369.

This pathway is Aminobenzoate degradation - Lacticaseibacillus parahuelsenbergensis.
KEGG pathway lpah00627
Class: Metabolism > Xenobiotics biodegradation and metabolism
